Organism: Maribacter hydrothermalis. Proteins placed by automatic annotation (unreviewed entries).

Member: aldose 1-epimerase (EC 5.1.3.3). Genes: A9200_08640 (A0A1B7Z196)
  alpha-D-glucose = beta-D-glucose [RHEA:10264]

Pathway: hexose metabolism (carbohydrate metabolism) in Maribacter hydrothermalis.
